One subsystem of EMBL GEMs Kiloniella spongiae MEBiC09566, a genome-scale metabolic model of Kiloniella spongiae MEBiC09566: 6 reactions and 4 genes.
The model file names no subsystems; reactions are grouped by the subsystem or pathway that their identifiers have in BiGG, VMH, KEGG or MetaCyc, so a group may be only a fragment of its pathway.

reaction | equation | compartment | EC | gene rule | PMID
Benzoylsuccinyl-CoA thiolase | CoA + 4 H+ + O-Succinylbenzoyl-CoA <=> Succinyl-CoA + Benzoyl-CoA | cytosol | - | - | -
Succinyl:benzoate CoA transferase | 4 H+ + Succinyl-CoA + Benzoate <=> Succinate + Benzoyl-CoA | cytosol | - | - | -
Succinyl:4-hydroxybenzoate CoA transferase | 4-Hydroxybenzoate + Succinyl-CoA <=> Succinate + 4 hydroxybenoyl CoA | cytosol | - | - | -
4-hydroxybenzoylCoA reducatse | 6 H+ + 4 hydroxybenoyl CoA + Ferredoxin (reduced form 4:2) => H2O + Benzoyl-CoA + Ferredoxin (oxidized form 4:2) | cytosol | - | WP_047762999.1 and WP_047763000.1 and WP_082130342.1 | -
Benzaldehyde dehydrogenase | H2O + NAD+ + Benzaldehyde => 2 H+ + NADH + Benzoate | cytosol | 1.2.1.29 | WP_047764652.1 | -
VNDH 2 | H2O + NAD+ + 4-Hydroxybenzaldehyde => 4-Hydroxybenzoate + 2 H+ + NADH | cytosol | 1.2.1.64 | WP_047764652.1 | -

Genes: WP_047762999.1, WP_047763000.1, WP_082130342.1, WP_047764652.1

Subsystem: Aromatic Compound degradation